Roseitalea-porphyridii (paromita98/RECONSTRUCTION-OF-GENOME-SCALE-METABOLIC-MODEL): flavonoid di-C-glucosylation
Organism: Roseitalea porphyridii
6 reactions and 2 genes.

- ATP + CoA + 4-Coumarate => PPi + H+ + AMP + 4-Coumaroyl-CoA in the cytosol. 4-Coumarate:CoA ligase (AMP-forming) (EC 6.2.1.12), no gene assigned.
- ATP + CoA + Caffeate => PPi + H+ + AMP + Caffeoyl-CoA in the cytosol. Caffeate:CoA ligase (AMP-forming) (EC 6.2.1.12), no gene assigned.
- ATP + CoA + Ferulate => PPi + H+ + AMP + Feruloyl-CoA in the cytosol. Ferulate:CoA ligase (AMP-forming) (EC 6.2.1.34), encoded by NZ_CP036532_1_441983_443503 or NZ_CP036532_1_918127_916604.
- ATP + CoA + Sinapate => PPi + H+ + AMP + Sinapoyl-CoA in the cytosol. Sinapate:CoA ligase (AMP-forming) (EC 6.2.1.12), no gene assigned.
- ATP + CoA + (E)-Cinnamate => PPi + H+ + AMP + Cinnamoyl-CoA in the cytosol. trans-Cinnamate:CoA ligase (AMP-forming) (EC 6.2.1.12), no gene assigned.
- ATP + CoA + 5-Hydroxyferulate => PPi + AMP + 5-Hydroxyferuloyl-CoA in the cytosol. 4-coumarate:CoA ligase (AMP-forming) (EC 6.2.1.12), no gene assigned.